Organism: Microsporum canis CBS 113480. Proteins placed by automatic annotation (unreviewed entries).

Other members. Genes: MCYG_08355 (C5G083)

Pathway: L-lysine degradation via saccharopine pathway (amino-acid degradation) in Microsporum canis CBS 113480.
